Pathway: Ether lipid metabolism - Pseudohongiella spirulinae
KEGG pathway pspi00565
Organism: Pseudohongiella spirulinae (Prokaryotes > Bacteria > other Gammaproteobacteria > Pseudohongiella)
The steps and any description are KEGG's general ones. This genome's genes are matched to them by orthology.
Class: Metabolism > Lipid metabolism

## Reactions
- O-1-Alk-1-enyl-2-acyl-sn-glycero-3-phosphoethanolamine => 1-(1-Alkenyl)-sn-glycero-3-phosphoethanolamine. O-1-Alk-1-enyl-2-acyl-sn-glycero-3-phosphoethanolamine + H2O <=> 1-(1-Alkenyl)-sn-glycero-3-phosphoethanolamine + Carboxylate (R07379, EC 3.1.1.4). Catalysed by phospholipase A1/A2: PS2015_2638.
- 1-Radyl-2-acyl-sn-glycero-3-phosphocholine => 1-Organyl-2-lyso-sn-glycero-3-phosphocholine. 1-Radyl-2-acyl-sn-glycero-3-phosphocholine + H2O <=> 1-Organyl-2-lyso-sn-glycero-3-phosphocholine + Carboxylate (R07387, EC 3.1.1.4). Catalysed by phospholipase A1/A2: PS2015_2638.
